Organism: Homo sapiens
Modification: phosphorylation
Evidence: text mining, prediction, high-throughput screens or automatic expansion of pathway diagrams; not curated as such by hand; the effect may be indirect

Proteins and sites reported downstream:
- STAT3: Tyr705 [REACH, Sparser; PMID 24069562, 27832152, 31073117]; Ser727 [REACH, Sparser; PMID 27832152, 31073117]

Upstream protein: UCN
Protein name: Urocortin